Organism: Pseudarthrobacter phenanthrenivorans Sphe3. Proteins placed by automatic annotation (unreviewed entries).

Sub-pathway: phenylpyruvate from prephenate
Step 1 of 1: prephenate dehydratase (EC 4.2.1.51). Genes: Asphe3_36580 (F0M6W2), pheA (Asphe3_02720, F0M7T7)
  prephenate + H(+) = 3-phenylpyruvate + CO2 + H2O [RHEA:21648]

Pathway: L-phenylalanine biosynthesis (amino-acid biosynthesis) in Pseudarthrobacter phenanthrenivorans Sphe3.
